Phosphatidylcholine biosynthesis in Vanderwaltozyma polyspora DSM 70294

Class: Phospholipid metabolism. Proteins placed by automatic annotation (unreviewed entries).

Member: phosphatidyl-N-methylethanolamine N-methyltransferase (EC 2.1.1.71). Genes: Kpol_1054p55 (A7TIE1)
  a 1,2-diacyl-sn-glycero-3-phospho-N-methylethanolamine + S-adenosyl-L-methionine = a 1,2-diacyl-sn-glycero-3-phospho-N,N-dimethylethanolamine + S-adenosyl-L-homocysteine + H(+) [RHEA:32735]
  a 1,2-diacyl-sn-glycero-3-phospho-N,N-dimethylethanolamine + S-adenosyl-L-methionine = a 1,2-diacyl-sn-glycero-3-phosphocholine + S-adenosyl-L-homocysteine + H(+) [RHEA:32739]
